RNA polymerase in Cyanobium gracile PCC 6307

Genome GCF_000316515.1 (Cyanobacteriota); 6 of 16 orthologous groups present.

- RpoA, DNA-directed RNA polymerase, alpha subunit/40 kD subunit (COG0202): CYAGR_RS08645 (WP_043325632.1, 312 aa)
- RpoB, DNA-directed RNA polymerase, beta subunit/140 kD subunit (COG0085): CYAGR_RS14290 (WP_015110546.1, 1096 aa)
- RpoC, DNA-directed RNA polymerase, beta' subunit/160 kD subunit (COG0086): CYAGR_RS14295 (WP_015110547.1, 634 aa), CYAGR_RS14300 (WP_015110548.1, 1369 aa)
- RpoD, DNA-directed RNA polymerase, sigma subunit (sigma70/sigma32) (COG0568): CYAGR_RS00405 (WP_015107762.1, 432 aa), CYAGR_RS01060 (WP_015107890.1, 335 aa), CYAGR_RS05590 (WP_015108814.1, 310 aa), CYAGR_RS09285 (WP_051017110.1, 248 aa), CYAGR_RS10535 (WP_156818600.1, 317 aa), CYAGR_RS11450 (WP_015109975.1, 341 aa), CYAGR_RS15720 (WP_015110837.1, 306 aa)
- RpoE, DNA-directed RNA polymerase specialized sigma subunit, sigma24 family (COG1595): CYAGR_RS12485 (WP_015110186.1, 193 aa)
- FliA, DNA-directed RNA polymerase specialized sigma subunit (COG1191): CYAGR_RS00760 (WP_051016987.1, 194 aa), CYAGR_RS03180 (WP_083891336.1, 332 aa), CYAGR_RS16295 (WP_015108202.1, 254 aa)
Not found in this genome: RpoE (COG3343), RpoEps (COG5503), RpoF (COG1460), RpoN (COG1508), RpoZ (COG1758), RPB5 (COG2012), RPB7 (COG1095), RPB9 (COG1594), RPB11 (COG1761), RPC10 (COG1996)
